# Glycine, serine and threonine metabolism - Terrihabitans soli
KEGG pathway tso00260
Organism: Terrihabitans soli (Prokaryotes > Bacteria > Alphaproteobacteria > Terrihabitans)
Genes are placed on KEGG's reference pathway by orthology. The organism may not use every step.
Class: Metabolism > Amino acid metabolism

Threonine biosynthesis, aspartate => homoserine => threonine (module M00018, complete in this genome):
1) L-Aspartate => 4-Phospho-L-aspartate. ATP + L-Aspartate <=> ADP + 4-Phospho-L-aspartate (R00480, EC 2.7.2.4). Catalysed by aspartate kinase: IZ6_04660.
2) 4-Phospho-L-aspartate => L-Aspartate 4-semialdehyde. L-Aspartate 4-semialdehyde + Orthophosphate + NADP+ <=> 4-Phospho-L-aspartate + NADPH + H+ (R02291, EC 1.2.1.11). Catalysed by aspartate-semialdehyde dehydrogenase: asd (IZ6_01870).
3) L-Aspartate 4-semialdehyde <=> L-Homoserine. L-Homoserine + NAD+ <=> L-Aspartate 4-semialdehyde + NADH + H+ (R01773, EC 1.1.1.3). Catalysed by homoserine dehydrogenase: hom (IZ6_16330). Alternatively: L-Homoserine + NADP+ <=> L-Aspartate 4-semialdehyde + NADPH + H+ (R01775, EC 1.1.1.3). Catalysed by homoserine dehydrogenase: hom.
4) L-Homoserine => O-Phospho-L-homoserine. ATP + L-Homoserine <=> ADP + O-Phospho-L-homoserine (R01771, EC 2.7.1.39). Catalysed by homoserine kinase type II: thrB (IZ6_08930).
5) O-Phospho-L-homoserine => L-Threonine. O-Phospho-L-homoserine + H2O <=> L-Threonine + Orthophosphate (R01466, EC 4.2.3.1). Catalysed by threonine synthase: thrC (IZ6_23770).

Serine biosynthesis, glycerate-3P => serine (module M00020, complete in this genome):
1) 3-Phospho-D-glycerate <=> 3-Phosphonooxypyruvate. 3-Phospho-D-glycerate + NAD+ <=> 3-Phosphonooxypyruvate + NADH + H+ (R01513, EC 1.1.1.95). Catalysed by D-3-phosphoglycerate dehydrogenase / 2-oxoglutarate reductase: serA (IZ6_06360).
2) 3-Phosphonooxypyruvate <=> O-Phospho-L-serine. O-Phospho-L-serine + 2-Oxoglutarate <=> 3-Phosphonooxypyruvate + L-Glutamate (R04173, EC 2.6.1.52). Catalysed by phosphoserine aminotransferase: serC (IZ6_06350).
3) O-Phospho-L-serine => L-Serine. O-Phospho-L-serine + H2O <=> L-Serine + Orthophosphate (R00582, EC 3.1.3.3). Catalysed by phosphoserine phosphatase: serB (IZ6_21160).

Betaine degradation, bacteria, betaine => pyruvate (module M00975, partly present):
1) Betaine => N,N-Dimethylglycine. Reaction R13016. No gene is listed for this step.
2) N,N-Dimethylglycine => Sarcosine. Reaction R01564 or R01565 or R13028. No gene is listed for this step.
3) Sarcosine => Glycine. Sarcosine + H2O + Oxygen <=> Glycine + Formaldehyde + Hydrogen peroxide (R00610, EC 1.5.3.1). Catalysed by sarcosine oxidase, subunit alpha: soxA (IZ6_10260); sarcosine oxidase, subunit beta: IZ6_10280; sarcosine oxidase, subunit delta: IZ6_10270; sarcosine oxidase, subunit gamma: IZ6_10250. Alternatively: Sarcosine + Tetrahydrofolate + Oxygen <=> Glycine + 5,10-Methylenetetrahydrofolate + Hydrogen peroxide (R12967, EC 1.5.3.24). Catalysed by sarcosine oxidase, subunit alpha: soxA; sarcosine oxidase, subunit beta: IZ6_10280; sarcosine oxidase, subunit delta: IZ6_10270; sarcosine oxidase, subunit gamma: IZ6_10250.
4) Glycine <=> L-Serine. 5,10-Methylenetetrahydrofolate + Glycine + H2O <=> Tetrahydrofolate + L-Serine (R00945, EC 2.1.2.1). Catalysed by glycine hydroxymethyltransferase: glyA (IZ6_13590).
5) L-Serine => Pyruvate. L-Serine <=> Pyruvate + Ammonia (R00220, EC 4.3.1.19). Catalysed by threonine dehydratase: IZ6_13400.

Further reactions:
- L-Aspartate 4-semialdehyde => L-2,4-Diaminobutanoate. L-Glutamate + L-Aspartate 4-semialdehyde <=> 2-Oxoglutarate + L-2,4-Diaminobutanoate (R06977, EC 2.6.1.76). Catalysed by diaminobutyrate-2-oxoglutarate transaminase: ectB (IZ6_20380).
- Dihydrolipoylprotein => Lipoylprotein. Dihydrolipoylprotein + NAD+ <=> Lipoylprotein + NADH + H+ (R03815, EC 1.8.1.4). Catalysed by dihydrolipoyl dehydrogenase: lpdA (IZ6_01720), IZ6_17660.
- Glycine <=> Glyoxylate. Glycine + 2-Oxoglutarate <=> Glyoxylate + L-Glutamate (R00372, EC 2.6.1.44). Catalysed by alanine-glyoxylate transaminase / serine-glyoxylate transaminase / serine-pyruvate transaminase: IZ6_03910.
- Glycine => 5-Aminolevulinate. Succinyl-CoA + Glycine <=> 5-Aminolevulinate + CoA + CO2 (R00830, EC 2.3.1.37). Catalysed by 5-aminolevulinate synthase: IZ6_26160.
- L-Threonine => 2-Oxobutanoate. L-Threonine <=> 2-Oxobutanoate + Ammonia (R00996, EC 4.3.1.19). Catalysed by threonine dehydratase: IZ6_13400.
- L-Serine <=> Hydroxypyruvate. L-Serine + Pyruvate <=> Hydroxypyruvate + L-Alanine (R00585, EC 2.6.1.51). Catalysed by alanine-glyoxylate transaminase / serine-glyoxylate transaminase / serine-pyruvate transaminase: IZ6_03910.
- L-Serine <=> Glycine. L-Serine + Glyoxylate <=> Hydroxypyruvate + Glycine (R00588, EC 2.6.1.45). Catalysed by alanine-glyoxylate transaminase / serine-glyoxylate transaminase / serine-pyruvate transaminase: IZ6_03910.
- L-Serine => Phosphatidylserine. CDP-diacylglycerol + L-Serine <=> CMP + Phosphatidylserine (R01800, EC 2.7.8.8). Catalysed by CDP-diacylglycerol---serine O-phosphatidyltransferase: IZ6_11110, pssA (IZ6_11510).
- L-Serine => L-Tryptophan. L-Serine + Indoleglycerol phosphate <=> L-Tryptophan + D-Glyceraldehyde 3-phosphate + H2O (R02722, EC 4.2.1.20). Catalysed by tryptophan synthase alpha chain: trpA (IZ6_28580); tryptophan synthase beta chain: trpB (IZ6_28590).
- D-Glycerate => 2-Phospho-D-glycerate. D-Glycerate + ATP <=> 2-Phospho-D-glycerate + ADP (R08572, EC 2.7.1.165). Catalysed by glycerate 2-kinase: IZ6_02680.
- 2-Phospho-D-glycerate <=> 3-Phospho-D-glycerate (R01518, EC 5.4.2.11). Catalysed by 2,3-bisphosphoglycerate-dependent phosphoglycerate mutase: gpmA (IZ6_31280).

Modules complete in this genome:
- Serine biosynthesis, glycerate-3P => serine (M00020)
- Threonine biosynthesis, aspartate => homoserine => threonine (M00018)
